Organism: Nocardioides gansuensis. Proteins placed by automatic annotation (unreviewed entries).

Sub-pathway: UDP from UMP (UMPK route)
Step 1 of 1: UMP kinase (EC 2.7.4.22). Genes: pyrH (DDE18_09860, A0A2T8FAG0)
  UMP + ATP = UDP + ADP [RHEA:24400]

Sub-pathway: CTP from UDP
Step 2 of 2: CTP synthase (glutamine hydrolyzing) (EC 6.3.4.2). Genes: pyrG (DDE18_20805, A0A2T8F548)
  UTP + L-glutamine + ATP + H2O = CTP + L-glutamate + ADP + phosphate + 2 H(+) [RHEA:26426]
  L-glutamine + H2O = L-glutamate + NH4(+) [RHEA:15889]
  UTP + NH4(+) + ATP = CTP + ADP + phosphate + 2 H(+) [RHEA:16597]

Pathway: CTP biosynthesis via de novo pathway (pyrimidine metabolism) in Nocardioides gansuensis.
